# Photosynthesis > photophosphorylation > cyclic electron flow

Organism: Allium sativum
Source: MapMan bin assignment (PLAZA 5.0)

Photosynthesis > photophosphorylation > cyclic electron flow > PGR5-PGRL1 complex (4):
Asa4G04992, Asa5G00153, Asa5G00742, Asa8G05340

Identifier: 1.1.6
Parent bin: Photosynthesis > photophosphorylation
Child terms with annotated genes: Photosynthesis > photophosphorylation > cyclic electron flow > PGR5-PGRL1 complex (4)
